L-methionine biosynthesis via salvage pathway in Morella rubra

Class: Amino-acid biosynthesis. Proteins placed by automatic annotation (unreviewed entries).

Sub-pathway: L-methionine from S-methyl-5-thio-alpha-D-ribose 1-phosphate
Step 1 of 6: S-methyl-5-thioribose-1-phosphate isomerase (EC 5.3.1.23). Genes: CJ030_MR6G007366 (A0A6A1V9M6)
  5-(methylsulfanyl)-alpha-D-ribose 1-phosphate = 5-(methylsulfanyl)-D-ribulose 1-phosphate [RHEA:19989]
Step 5 of 6: acireductone dioxygenase (Ni(2+)-requiring) (EC 1.13.11.53); acireductone dioxygenase (Fe(2+)-requiring) (EC 1.13.11.54). Genes: CJ030_MR3G014475 (A0A6A1VZ84)
  1,2-dihydroxy-5-(methylsulfanyl)pent-1-en-3-one + O2 = 3-(methylsulfanyl)propanoate + CO + formate + 2 H(+) [RHEA:14161]
  1,2-dihydroxy-5-(methylsulfanyl)pent-1-en-3-one + O2 = 4-methylsulfanyl-2-oxobutanoate + formate + 2 H(+) [RHEA:24504]
Step 5 of 6: acireductone dioxygenase (Fe(2+)-requiring) (EC 1.13.11.54); acireductone dioxygenase (Ni(2+)-requiring) (EC 1.13.11.53). Genes: CJ030_MR3G014476 (A0A6A1VYQ5)
  1,2-dihydroxy-5-(methylsulfanyl)pent-1-en-3-one + O2 = 4-methylsulfanyl-2-oxobutanoate + formate + 2 H(+) [RHEA:24504]
  1,2-dihydroxy-5-(methylsulfanyl)pent-1-en-3-one + O2 = 3-(methylsulfanyl)propanoate + CO + formate + 2 H(+) [RHEA:14161]
